L-proline degradation into L-glutamate in Penicillium roqueforti FM164

Class: Amino-acid degradation. Proteins placed by automatic annotation (unreviewed entries).

Sub-pathway: L-glutamate from L-proline
Step 2 of 2: L-glutamate gamma-semialdehyde dehydrogenase (EC 1.2.1.88). Genes: PROQFM164_S02g001481 (W6Q5T1), PROQFM164_S03g000108 (W6QGS3), prnC (PROQFM164_S04g000118, W6R0B6)
  L-glutamate 5-semialdehyde + NAD(+) + H2O = L-glutamate + NADH + 2 H(+) [RHEA:30235]
